SMARCD3: predicted functional interactions
Reactome functional interaction network. Organism: Homo sapiens.

- SMARCD3 has a predicted functional interaction (classifier score) with CRX (0.91), HMGB1 (0.89), JUN (0.89), MDC1 (0.91), MYOD1 (0.91), RARA (0.91), RUVBL1 (0.89), SMARCD1 (0.97), SMARCD2 (0.98), SP7 (0.91), TEAD1 (0.89), THAP7 (0.89).